A KEGG organism pathway
Organism: Candidatus Filomicrobium marinum Y (Prokaryotes > Bacteria > Alphaproteobacteria > Filomicrobium)
The steps and any description are KEGG's general ones. This genome's genes are matched to them by orthology.

Reaction sequence 1
(1) UMP <=> UDP. ATP + UMP <=> ADP + UDP (R00158, EC 2.7.4.22). Catalysed by uridylate kinase: pyrH (BN1229_v1_2938).
(2) UDP <=> UTP. ATP + UDP <=> ADP + UTP (R00156, EC 2.7.4.6). Catalysed by nucleoside-diphosphate kinase: ndk (BN1229_v1_3916).
(3) UTP => CTP. ATP + UTP + Ammonia <=> ADP + Orthophosphate + CTP (R00571, EC 6.3.4.2). Catalysed by CTP synthase: pyrG (BN1229_v1_2967). Alternatively: ATP + UTP + L-Glutamine + H2O <=> ADP + Orthophosphate + CTP + L-Glutamate (R00573, EC 6.3.4.2). Catalysed by CTP synthase: pyrG.
(4) CTP <=> CDP. ATP + CDP <=> ADP + CTP (R00570, EC 2.7.4.6). Catalysed by nucleoside-diphosphate kinase: ndk.

Reaction sequence 2
(1) L-Glutamine => Carbamoyl phosphate. 2 ATP + L-Glutamine + HCO3- + H2O <=> 2 ADP + Orthophosphate + L-Glutamate + Carbamoyl phosphate (R00575, EC 6.3.5.5). Catalysed by carbamoyl-phosphate synthase large subunit: carB (BN1229_v1_3055); carbamoyl-phosphate synthase small subunit: carA (BN1229_v1_3052).
(2) Carbamoyl phosphate => N-Carbamoyl-L-aspartate. Carbamoyl phosphate + L-Aspartate <=> Orthophosphate + N-Carbamoyl-L-aspartate (R01397, EC 2.1.3.2). Catalysed by aspartate carbamoyltransferase catalytic subunit: pyrB (BN1229_v1_0357).
(3) N-Carbamoyl-L-aspartate <=> (S)-Dihydroorotate. (S)-Dihydroorotate + H2O <=> N-Carbamoyl-L-aspartate (R01993, EC 3.5.2.3). Catalysed by dihydroorotase: BN1229_v1_0129, pyrC (BN1229_v1_0356).
(4) (S)-Dihydroorotate <=> Orotate. (S)-Dihydroorotate + Quinone <=> Orotate + Hydroquinone (R01868, EC 1.3.5.2). Catalysed by dihydroorotate dehydrogenase: pyrD (BN1229_v1_1799).
(5) Orotate + 5-Phospho-alpha-D-ribose 1-diphosphate <=> Orotidine 5'-phosphate. Orotidine 5'-phosphate + Diphosphate <=> Orotate + 5-Phospho-alpha-D-ribose 1-diphosphate (R01870, EC 2.4.2.10). Catalysed by orotate phosphoribosyltransferase: pyrE (BN1229_v1_1200).
(6) Orotidine 5'-phosphate => UMP. Orotidine 5'-phosphate <=> UMP + CO2 (R00965, EC 4.1.1.23). Catalysed by orotidine-5'-phosphate decarboxylase: pyrF (BN1229_v1_0927).

Reaction sequence 3
(1) UDP => dUDP. dUDP + Thioredoxin disulfide + H2O <=> Thioredoxin + UDP (R02018, EC 1.17.4.1). Catalysed by ribonucleoside-diphosphate reductase alpha chain: BN1229_v1_1595, nrdJ (BN1229_v1_2567).
(2) dUDP <=> dUTP. ATP + dUDP <=> ADP + dUTP (R02331, EC 2.7.4.6). Catalysed by nucleoside-diphosphate kinase: ndk.
(3) dUTP => dUMP. dUTP + H2O <=> dUMP + Diphosphate (R02100, EC 3.6.1.23). Catalysed by dUTP diphosphatase: BN1229_v1_1202.
(4) dUMP => dTMP. dUMP + 5,10-Methylenetetrahydrofolate <=> Dihydrofolate + dTMP (R02101, EC 2.1.1.45). Catalysed by thymidylate synthase: thyA (BN1229_v1_4008).
(5) dTMP => dTDP. ATP + dTMP <=> ADP + dTDP (R02094, EC 2.7.4.9). Catalysed by dTMP kinase: tmk (BN1229_v1_3160).
(6) dTDP <=> dTTP. ATP + dTDP <=> ADP + dTTP (R02093, EC 2.7.4.6). Catalysed by nucleoside-diphosphate kinase: ndk.

Reaction sequence 4
(1) ADP => dADP. dADP + Thioredoxin disulfide + H2O <=> Thioredoxin + ADP (R02017, EC 1.17.4.1). Catalysed by ribonucleoside-diphosphate reductase alpha chain: BN1229_v1_1595, nrdJ.
(2) dADP => dATP. ATP + dADP <=> ADP + dATP (R01137, EC 2.7.4.6). Catalysed by nucleoside-diphosphate kinase: ndk.
(3) New starting compound: GDP => dGDP. dGDP + Thioredoxin disulfide + H2O <=> GDP + Thioredoxin (R02019, EC 1.17.4.1). Catalysed by ribonucleoside-diphosphate reductase alpha chain: BN1229_v1_1595, nrdJ.
(4) dGDP => dGTP. ATP + dGDP <=> ADP + dGTP (R01857, EC 2.7.4.6). Catalysed by nucleoside-diphosphate kinase: ndk.
(5) New starting compound: CDP => dCDP. dCDP + Thioredoxin disulfide + H2O <=> Thioredoxin + CDP (R02024, EC 1.17.4.1). Catalysed by ribonucleoside-diphosphate reductase alpha chain: BN1229_v1_1595, nrdJ.
(6) dCDP <=> dCTP. ATP + dCDP <=> ADP + dCTP (R02326, EC 2.7.4.6). Catalysed by nucleoside-diphosphate kinase: ndk.
(7) New starting compound: UDP => dUDP. Reaction R02018 (BN1229_v1_1595, nrdJ), as in step 1 of reaction sequence 3.
(8) dUDP <=> dUTP. Reaction R02331 (ndk), as in step 2 of reaction sequence 3.

Further reactions
* 3-Oxopropanoate => 3-Hydroxypropanoate. 3-Hydroxypropanoate + NADP+ <=> 3-Oxopropanoate + NADPH + H+ (R09289, EC 1.1.1.-). Catalysed by 3-hydroxypropanoate dehydrogenase: rutE (BN1229_v1_2215).
* UMP => Uridine. UMP + H2O <=> Uridine + Orthophosphate (R00963, EC 3.1.3.5). Catalysed by 5'/3'-nucleotidase: surE (BN1229_v1_2610).
* dUMP => dUDP. ATP + dUMP <=> ADP + dUDP (R02098, EC 2.7.4.9). Catalysed by dTMP kinase: tmk.
* dUMP => Deoxyuridine. dUMP + H2O <=> Deoxyuridine + Orthophosphate (R02102, EC 3.1.3.5, 3.1.3.89). Catalysed by 5'/3'-nucleotidase: surE; 5'-nucleotidase: BN1229_v1_0126.
* dTMP => Thymidine. dTMP + H2O <=> Thymidine + Orthophosphate (R01569, EC 3.1.3.5, 3.1.3.89). Catalysed by 5'/3'-nucleotidase: surE; 5'-nucleotidase: BN1229_v1_0126.
* dTTP => dTMP. dTTP + H2O <=> dTMP + Diphosphate (R11323, EC 3.6.1.9, 3.6.1.-). Catalysed by nucleoside triphosphate diphosphatase: mazG (BN1229_v1_3125); nucleoside triphosphate pyrophosphatase: BN1229_v1_1066, BN1229_v1_1986.
* UTP => UMP. UTP + H2O <=> UMP + Diphosphate (R00662, EC 3.6.1.9, 3.6.1.-). Catalysed by nucleoside triphosphate diphosphatase: mazG; nucleoside triphosphate pyrophosphatase: BN1229_v1_1066, BN1229_v1_1986.
* CTP => CMP. CTP + H2O <=> CMP + Diphosphate (R00515, EC 3.6.1.9, 3.6.1.-). Catalysed by nucleoside triphosphate diphosphatase: mazG; nucleoside triphosphate pyrophosphatase: BN1229_v1_1066, BN1229_v1_1986.
* CMP => Cytidine. CMP + H2O <=> Cytidine + Orthophosphate (R00511, EC 3.1.3.5). Catalysed by 5'/3'-nucleotidase: surE.
* CMP <=> CDP. ATP + CMP <=> ADP + CDP (R00512, EC 2.7.4.25). Catalysed by CMP/dCMP kinase: cmk (BN1229_v1_1733).
* dCMP => Deoxycytidine. dCMP + H2O <=> Deoxycytidine + Orthophosphate (R01664, EC 3.1.3.5, 3.1.3.89). Catalysed by 5'/3'-nucleotidase: surE; 5'-nucleotidase: BN1229_v1_0126.
* dCMP <=> dCDP. ATP + dCMP <=> ADP + dCDP (R01665, EC 2.7.4.25). Catalysed by CMP/dCMP kinase: cmk.
* 2'-Deoxy-5-hydroxymethylcytidine-5'-diphosphate => 2'-Deoxy-5-hydroxymethylcytidine-5'-triphosphate. 2'-Deoxy-5-hydroxymethylcytidine-5'-diphosphate + ATP <=> 2'-Deoxy-5-hydroxymethylcytidine-5'-triphosphate + ADP (R00139, EC 2.7.4.6). Catalysed by nucleoside-diphosphate kinase: ndk.
* dCTP => dUTP. dCTP + H2O <=> dUTP + Ammonia (R02325, EC 3.5.4.13). Catalysed by dCTP deaminase: BN1229_v1_1328.
* 2',3'-Cyclic UMP => 3'-UMP. 2',3'-Cyclic UMP + H2O <=> 3'-UMP (R03538, EC 3.1.4.16). Catalysed by 2',3'-cyclic-nucleotide 2'-phosphodiesterase: BN1229_v1_0226.
* 3'-UMP => Uridine. 3'-UMP + H2O <=> Uridine + Orthophosphate (R01877, EC 3.1.3.6). Catalysed by 5'/3'-nucleotidase: surE.
* 2',3'-Cyclic CMP => 3'-CMP. 2',3'-Cyclic CMP + H2O <=> 3'-CMP (R03929, EC 3.1.4.16). Catalysed by 2',3'-cyclic-nucleotide 2'-phosphodiesterase: BN1229_v1_0226.
* 3'-CMP => Cytidine. 3'-CMP + H2O <=> Cytidine + Orthophosphate (R02370, EC 3.1.3.6). Catalysed by 5'/3'-nucleotidase: surE.

Compounds on the reference map, across all species
UDP; DNA; RNA; CMP; CTP; L-Glutamine; UTP; Urea; beta-Alanine; UMP; Uracil; CDP; 5-Phospho-alpha-D-ribose 1-diphosphate; Carbamoyl phosphate; Thymine; Thymidine; 3-Oxopropanoate; dCMP; Orotate; Uridine; (S)-Dihydroorotate; dTDP; dTMP; dUMP; Cytosine; Malonate; 5,6-Dihydrouracil; N-Carbamoyl-L-aspartate; dCTP; dTTP; dUTP; Cytidine; Deoxyuridine; 2-Deoxy-D-ribose 1-phosphate; dCDP; Barbiturate; Deoxycytidine; 3',5'-Cyclic CMP; 3-Hydroxypropanoate; Orotidine 5'-phosphate; Pseudouridine 5'-phosphate; (R)-3-Amino-2-methylpropanoate; dUDP; 3'-UMP; Carbamate; Pseudouridine; Methylmalonate; 2',3'-Cyclic CMP; 2',3'-Cyclic UMP; 5-Methylcytosine; 3-Ureidopropionate; 5-Hydroxymethyldeoxycytidylate; 5-Methylbarbiturate; 3'-CMP; P1,P4-Bis(5'-uridyl) tetraphosphate; 2'-Deoxy-5-hydroxymethylcytidine-5'-diphosphate; 2'-Deoxy-5-hydroxymethylcytidine-5'-triphosphate; 3-Oxo-3-ureidopropanoate; (Z)-3-Ureidoacrylate peracid; (Z)-3-Peroxyaminoacrylate; Aminoacrylate; Ureidoacrylate; 3-Oxo-3-ureidoisobutyrate; (R)-5,6-Dihydrothymine; (R)-3-Ureidoisobutyrate; 3',5'-Cyclic UMP

The pathway described above: Pyrimidine metabolism - Candidatus Filomicrobium marinum Y
KEGG pathway fiy00240
Class: Metabolism > Nucleotide metabolism

Modules complete in this genome
* Pyrimidine ribonucleotide biosynthesis, UMP => UDP/UTP,CDP/CTP (M00052)

Related pathways
* Pentose phosphate pathway; Arginine biosynthesis; Alanine, aspartate and glutamate metabolism; Valine, leucine and isoleucine degradation; beta-Alanine metabolism
